Rhizobium indicum JKLM12A2
==========================

Carbohydrate-active enzymes of this genome, by CAZy family (locus or protein name [GenBank protein]).
Taxonomy ID: 2583231
Lineage: cellular organisms; Bacteria; Pseudomonadati; Pseudomonadota; Alphaproteobacteria; Hyphomicrobiales; Rhizobiaceae; Rhizobium/Agrobacterium group; Rhizobium
Glycoside Hydrolases (GH) in 90 proteins; GlycosylTransferases (GT) in 74 proteins; Polysaccharide Lyases (PL) in 2 proteins; Carbohydrate Esterases (CE) in 7 proteins; Carbohydrate-Binding Modules (CBM) in 9 proteins

GH1 (1): FFM53_016335 [QKK17909.1]
GH2 (4): FFM53_014030 [QKK17479.1]; FFM53_010680 [QKK16845.1]; FFM53_024050 [QKK19343.1]; FFM53_015930 [QKK17832.1]
GH3 (5): FFM53_028440 [QKK20347.1]; FFM53_030070 [QKK20681.1]; FFM53_024905 [QKK19698.1]; FFM53_014575 [QKK17583.1]; FFM53_002970 (NagZ) [QKK15409.1]
GH4 (3): FFM53_025450 [QKK19797.1]; FFM53_031525 [QKK20957.1]; FFM53_031550 [QKK20962.1]
GH5 (1): FFM53_012095 [QKK17115.1]
GH8 (1): FFM53_004755 [QKK15736.1]
GH10 (1): FFM53_018835 [QKK18380.1]
GH13 (5): FFM53_031030 (TreY) [QKK20865.1]; FFM53_026740 (TreS) [QKK20036.1]; FFM53_019340 [QKK18470.1]; FFM53_009410 [QKK16603.1]; FFM53_001525 [QKK15145.1]
GH16 (1): FFM53_017930 [QKK18213.1]
GH19 (2): FFM53_032720 [QKK21162.1]; FFM53_005900 [QKK15957.1]
GH20 (2): FFM53_030390 [QKK20742.1]; FFM53_016060 [QKK17857.1]
GH23 (6): FFM53_033250 [QKK21247.1]; FFM53_033270 [QKK21251.1]; FFM53_005510 [QKK15882.1]; FFM53_003210 [QKK15453.1]; FFM53_020805 [QKK18747.1]; FFM53_020780 [QKK18742.1]
GH24 (1): FFM53_020355 [QKK18663.1]
GH25 (2): FFM53_020760 [QKK18738.1]; FFM53_000700 [QKK14988.1]
GH26 (2): FFM53_010420 [QKK19507.1]; FFM53_012925 [QKK17271.1]
GH28 (1): FFM53_026835 [QKK20054.1]
GH29 (2): FFM53_035305 [QKK21664.1]; FFM53_026930 [QKK20071.1]
GH32 (2): FFM53_025430 [QKK19794.1]; FFM53_024860 [QKK20550.1]
GH33 (1): FFM53_033385 [QKK21293.1]
GH38 (1): FFM53_024895 [QKK19696.1]
GH39 (2): FFM53_035345 [QKK21672.1]; FFM53_014920 [QKK17649.1]
GH42 (2): FFM53_022425 [QKK19042.1]; FFM53_018000 [QKK18227.1]
GH43+CBM91 (1): FFM53_024070 [QKK19347.1]
GH51 (1): FFM53_031665 [QKK20979.1]
GH63 (1): FFM53_025365 [QKK19784.1]
GH77 (1): FFM53_026680 (MalQ) [QKK20025.1]
GH78 (1): FFM53_035235 [QKK21650.1]
GH88 (1): FFM53_027000 [QKK20085.1]
GH91 (1): FFM53_024865 [QKK20551.1]
GH94 (1): FFM53_030460 [QKK20754.1]
GH102 (1): FFM53_013280 [QKK17335.1]
GH103 (4): FFM53_016785 [QKK17996.1]; FFM53_020755 [QKK18737.1]; FFM53_013455 [QKK17370.1]; FFM53_012640 [QKK17219.1]
GH105 (1): FFM53_026840 [QKK20055.1]
GH106 (1): FFM53_028480 [QKK20355.1]
GH127 (2): FFM53_035265 [QKK21656.1]; FFM53_015135 [QKK17688.1]
GH141 (1): FFM53_034485 [QKK21495.1]
GH144 (2): FFM53_014090 [QKK17491.1]; FFM53_006490 [QKK16070.1]
GH154 (2): FFM53_027020 [QKK20089.1]; FFM53_012910 [QKK17268.1]
GHnc (10): FFM53_009520 [QKK19502.1]; FFM53_029140 (fragment) [QKK20456.1]; FFM53_033025 [QKK21207.1]; FFM53_001530 [QKK15146.1]; FFM53_018750 [QKK18365.1]; FFM53_023695 [QKK19277.1]; FFM53_022845 [QKK19119.1]; FFM53_018030 [QKK18233.1]; FFM53_010285 [QKK16772.1]; FFM53_022850 [QKK19120.1]
GHnc+GH13 (1): FFM53_026745 [QKK20037.1]
GT1 (4): FFM53_031155 [QKK20888.1]; FFM53_031165 [QKK20890.1]; FFM53_018770 (fragment) [QKK18368.1]; FFM53_018775 (fragment) [QKK18369.1]
GT2 (21): FFM53_035150 [QKK21635.1]; FFM53_034495 [QKK21497.1]; FFM53_018900 [QKK19561.1]; FFM53_028115 [QKK20293.1]; FFM53_032885 (NodC) [QKK21186.1]; FFM53_010415 [QKK16796.1]; FFM53_009125 [QKK16550.1]; FFM53_018910 [QKK18393.1]; FFM53_009115 [QKK16548.1]; FFM53_018800 [QKK18374.1]; FFM53_018890 [QKK18390.1]; FFM53_018790 [QKK18372.1]; FFM53_011865 [QKK17072.1]; FFM53_012935 [QKK17273.1]; FFM53_018785 [QKK18371.1]; FFM53_005685 [QKK15916.1]; FFM53_004765 (BcsA) [QKK15738.1]; FFM53_018795 [QKK18373.1]; FFM53_007045 [QKK16167.1]; FFM53_018780 [QKK18370.1]; FFM53_021845 [QKK18936.1]
GT2+CEnc (1): FFM53_018905 [QKK18392.1]
GT4 (17): FFM53_029590 [QKK20521.1]; FFM53_031250 [QKK20905.1]; FFM53_034505 [QKK21499.1]; FFM53_009050 [QKK19497.1]; FFM53_031160 [QKK20889.1]; FFM53_029585 (GlF) [QKK20520.1]; FFM53_034500 [QKK21498.1]; FFM53_019950 [QKK18588.1]; FFM53_014035 [QKK17480.1]; FFM53_018830 [QKK18379.1]; FFM53_017920 [QKK18211.1]; FFM53_009025 [QKK16532.1]; FFM53_004670 [QKK15721.1]; FFM53_019295 [QKK18461.1]; FFM53_017915 [QKK18210.1]; FFM53_009885 [QKK16696.1]; FFM53_014045 [QKK17482.1]
GT4+GH1 (1): FFM53_029595 [QKK20522.1]
GT5 (1): FFM53_016590 (GlgA) [QKK17959.1]
GT8 (3): FFM53_019865 [QKK18571.1]; FFM53_017875 [QKK18202.1]; FFM53_017335 [QKK18103.1]
GT19 (1): FFM53_002345 (LpxB) [QKK15293.1]
GT20 (1): FFM53_010700 (OtsA) [QKK16849.1]
GT25 (1): FFM53_007555 (fragment) [QKK16259.1]
GT26 (2): FFM53_034465 [QKK21494.1]; FFM53_009445 [QKK16610.1]
GT28 (1): FFM53_020870 (MurG) [QKK18759.1]
GT30 (1): FFM53_008650 (WaaA) [QKK16463.1]
GT35 (1): FFM53_016605 [QKK17962.1]
GT41 (1): FFM53_009565 [QKK16633.1]
GT51 (6): FFM53_028090 [QKK20288.1]; FFM53_031035 (PbpC) [QKK20866.1]; FFM53_012515 [QKK17196.1]; FFM53_013855 (MtgA) [QKK17444.1]; FFM53_004205 [QKK15636.1]; FFM53_006080 [QKK15991.1]
GT83 (3): FFM53_005690 [QKK15917.1]; FFM53_005680 [QKK15915.1]; FFM53_005695 [QKK15918.1]
GT84+GH189+GH94 (1): FFM53_013775 [QKK17428.1]
GT102 (1): FFM53_004860 [QKK15756.1]
GT119 (1): FFM53_020865 (FtsW) [QKK18758.1]
GT121 (1): FFM53_033620 [QKK21336.1]
GTnc (4): FFM53_009095 [QKK16544.1]; FFM53_017895 [QKK18206.1]; FFM53_008505 [QKK16435.1]; FFM53_017870 [QKK18201.1]
PL33 (1): FFM53_026985 [QKK20082.1]
PLnc (1): FFM53_034480 [QKK21559.1]
CE4 (4): FFM53_025850 [QKK19874.1]; FFM53_032890 (NodB) [QKK21187.1]; FFM53_019105 (PuuE) [QKK18425.1]; FFM53_005125 [QKK15809.1]
CE9 (1): FFM53_013985 (NagA) [QKK17470.1]
CE11 (1): FFM53_020920 [QKK18769.1]
CBM48+GH13 (5): FFM53_031770 (GlgX) [QKK21000.1]; FFM53_026735 (GlgB) [QKK20035.1]; FFM53_026685 (TreZ) [QKK20026.1]; FFM53_016600 (GlgB) [QKK17961.1]; FFM53_016580 (GlgX) [QKK17957.1]
CBM50 (2): FFM53_005335 [QKK15847.1]; FFM53_016820 [QKK18003.1]
CBM50+CBM50 (1): FFM53_002925 [QKK15400.1]